# Steroid degradation - Legionella clemsonensis
KEGG pathway lcd00984
Organism: Legionella clemsonensis (Prokaryotes > Bacteria > other Gammaproteobacteria > Legionella)
Projected from a reference pathway through KEGG orthologs, so not all of it need apply to this organism.
Class: Metabolism > Xenobiotics biodegradation and metabolism

Reactions:
* 3-[(3aS,4S,5R,7aS)-5-Hydroxy-7a-methyl-1-oxooctahydro-1H-inden-4-yl]-3-oxopropanoyl-CoA => Acetyl-CoA + (3aS,4S,5R,7aS)-5-Hydroxy-7a-methyl-1-oxooctahydro-1H-indene-4-carboxyl-CoA. 3-[(3aS,4S,5R,7aS)-5-Hydroxy-7a-methyl-1-oxooctahydro-1H-inden-4-yl]-3-oxopropanoyl-CoA + CoA <=> (3aS,4S,5R,7aS)-5-Hydroxy-7a-methyl-1-oxooctahydro-1H-indene-4-carboxyl-CoA + Acetyl-CoA (R13479, EC 2.3.1.16). Catalysed by acetyl-CoA acyltransferase: fadA (clem_06090).
* 9-Carboxy-6-methyl-3,7-dioxononanoyl-CoA => Acetyl-CoA + 7-Carboxy-4-methyl-5-oxoheptanoyl-CoA. 9-Carboxy-6-methyl-3,7-dioxononanoyl-CoA + CoA <=> 7-Carboxy-4-methyl-5-oxoheptanoyl-CoA + Acetyl-CoA (R13483, EC 2.3.1.16). Catalysed by acetyl-CoA acyltransferase: fadA.
* 3,24-Dioxocholest-4-en-26-oyl-CoA => Propanoyl-CoA + 3-Oxochol-4-en-24-oyl-CoA. 3,24-Dioxocholest-4-en-26-oyl-CoA + CoA <=> 3-Oxochol-4-en-24-oyl-CoA + Propanoyl-CoA (R13467, EC 2.3.1.16). Catalysed by acetyl-CoA acyltransferase: fadA.
* 3,22-Dioxochol-4-en-24-oyl-CoA => Acetyl-CoA + 3-Oxopregnene-20-carboxyl-CoA. 3,22-Dioxochol-4-en-24-oyl-CoA + CoA <=> 3-Oxopregnene-20-carboxyl-CoA + Acetyl-CoA (R13471, EC 2.3.1.16). Catalysed by acetyl-CoA acyltransferase: fadA.
